Organism: Rhizobium rhizogenes K84. Proteins placed by automatic annotation (unreviewed entries).

Sub-pathway: 2-hydroxy-3-oxosuccinate from L-tartrate
Step 1 of 1: tartrate decarboxylase (EC 4.1.1.73); D-malate dehydrogenase (decarboxylating) (EC 1.1.1.83); tartrate dehydrogenase (EC 1.1.1.93). Genes: Arad_7660 (B9JNI5)
  (2R,3R)-tartrate + H(+) = (R)-glycerate + CO2 [RHEA:13317]
  (R)-malate + NAD(+) = pyruvate + CO2 + NADH [RHEA:18365]
  (2R,3R)-tartrate + NAD(+) = 2-hydroxy-3-oxosuccinate + NADH + H(+) [RHEA:15209]
  (2R,3S)-tartrate + NAD(+) = 2-hydroxy-3-oxosuccinate + NADH + H(+) [RHEA:16457]
  tartrate + NAD(+) = 2-hydroxy-3-oxosuccinate + NADH + H(+) [RHEA:18853]
Step 1 of 1: tartrate dehydrogenase (EC 1.1.1.93); tartrate decarboxylase (EC 4.1.1.73); D-malate dehydrogenase (decarboxylating) (EC 1.1.1.83). Genes: Arad_9169 (B9JK25)
  (2R,3S)-tartrate + NAD(+) = 2-hydroxy-3-oxosuccinate + NADH + H(+) [RHEA:16457]
  tartrate + NAD(+) = 2-hydroxy-3-oxosuccinate + NADH + H(+) [RHEA:18853]
  (2R,3R)-tartrate + NAD(+) = 2-hydroxy-3-oxosuccinate + NADH + H(+) [RHEA:15209]
  (2R,3R)-tartrate + H(+) = (R)-glycerate + CO2 [RHEA:13317]
  (R)-malate + NAD(+) = pyruvate + CO2 + NADH [RHEA:18365]

Pathway: tartrate degradation (carbohydrate acid metabolism) in Rhizobium rhizogenes K84.
